Lipopolysaccharide biosynthesis in Thermogemmata fonticola

Class: Bacterial outer membrane biogenesis. Proteins placed by automatic annotation (unreviewed entries).

Member: 3-deoxy-8-phosphooctulonate synthase (EC 2.5.1.55). Genes: kdsA (H0921_16355, A0A7V8VGY4)
  D-arabinose 5-phosphate + phosphoenolpyruvate + H2O = 3-deoxy-alpha-D-manno-2-octulosonate-8-phosphate + phosphate [RHEA:14053]
